Pathway: Sulfur relay system - Edaphobacter paludis
KEGG pathway epl04122
Organism: Edaphobacter paludis (Prokaryotes > Bacteria > Acidobacteriota > Edaphobacter)
Genes are placed on KEGG's reference pathway by orthology. The organism may not use every step.
Only part of this genome's gene assignments is listed here.
Class: Genetic Information Processing > Folding, sorting and degradation

Genes
* mnmA (P4G45_04985): tRNA-uridine 2-sulfurtransferase [K00566; EC 2.8.1.13]
* thiS (P4G45_08430): sulfur carrier protein [K03154]
* moaC (P4G45_03435): cyclic pyranopterin monophosphate synthase [K03637; EC 4.6.1.17]
* moaA (P4G45_13900): GTP 3',8-cyclase [K03639; EC 4.1.99.22]
* moeB (P4G45_03655): sulfur-carrier protein adenylyltransferase/sulfurtransferase [K21147; EC 2.7.7.80, 2.7.7.-, 2.8.1.11, 2.8.1.-]
